Coenzyme metabolism > iron-sulfur cluster assembly machinery > cytosolic CIA system > assembly phase > electron donor complex > component TAH18
Tarenaya hassleriana, MapMan bin assignment (PLAZA 5.0)

Identifier: 7.11.3.1.1.2
Parent bin: Coenzyme metabolism > iron-sulfur cluster assembly machinery > cytosolic CIA system > assembly phase > electron donor complex

Genes assigned to this bin (1):
- THA.LOC104820980
